Organism: Orrella dioscoreae, genome GCF_900089455.2 (Betaproteobacteria); 4 of 8 orthologous groups of one pathway present.

- Rpe, Ribulose-5-phosphate 3-epimerase (COG0036; EC 5.1.3.1): ODI_RS21225 (WP_067757813.1, 236 aa)
- RpiA, Ribose 5-phosphate isomerase A (COG0120; EC 5.3.1.6): ODI_RS08215 (WP_067757877.1, 226 aa)
- TktA, Transketolase (COG0021; EC 2.2.1.1): ODI_RS16685 (WP_074046817.1, 696 aa)
- TalB, Transaldolase (COG0176; EC 2.2.1.2): ODI_RS16195 (WP_067752096.1, 319 aa)
Not found in this genome: Zwf (COG0364), Pgl (COG0363), Gnd (COG0362), RpiB (COG0698)

Pathway or system: Pentose phosphate pathway.
